Pathway: Carbapenem biosynthesis - Fluviibacter phosphoraccumulans
KEGG pathway fpho00332
Organism: Fluviibacter phosphoraccumulans (Prokaryotes > Bacteria > Betaproteobacteria > Fluviibacter)
The steps and any description are KEGG's general ones. This genome's genes are matched to them by orthology.
Only part of this genome's gene assignments is listed here.
Class: Metabolism > Biosynthesis of other secondary metabolites

Carbapenems are broad-spectrum beta-lactam antibiotics, which are often considered as the antibiotics of last resort. A naturally occurring carbapenem, thienamycin, was first discovered in Streptomyces cattleya. This diagram shows how a simple carbapenem, carbapenem-3-carboxylate, is synthesized from malonyl-CoA and pyrroline-5-carboxylate. For structurally complex carbapenems, such as thienamycin, olivanic acid, epi-thienamycin and carbapenems of the OA-6129 group, uncertainty remains about the mechanism and timing for the inversion of the C-5 carbapenam bridgehead, the desaturation of the C-2/C-3 bond and the attachment of the C-2 and C-6 side chains.

## Reactions
* L-Glutamate => L-Glutamyl 5-phosphate. ATP + L-Glutamate <=> ADP + L-Glutamyl 5-phosphate (R00239, EC 2.7.2.11). Catalysed by glutamate 5-kinase: proB (SHINM1_016890).
* L-Glutamyl 5-phosphate => L-Glutamate 5-semialdehyde. L-Glutamate 5-semialdehyde + Orthophosphate + NADP+ <=> L-Glutamyl 5-phosphate + NADPH + H+ (R03313, EC 1.2.1.41). Catalysed by glutamate-5-semialdehyde dehydrogenase: proA (SHINM1_001180).
